Phosphatidylglycerol biosynthesis in Ascochyta rabiei

Class: Phospholipid metabolism. Proteins placed by automatic annotation (unreviewed entries).

Sub-pathway: phosphatidylglycerol from CDP-diacylglycerol
Step 1 of 2: CDP-diacylglycerol--glycerol-3-phosphate 1-phosphatidyltransferase (EC 2.7.8.5). Genes: ST47_g9343 (A0A162XA21)
  a CDP-1,2-diacyl-sn-glycerol + sn-glycerol 3-phosphate = a 1,2-diacyl-sn-glycero-3-phospho-(1'-sn-glycero-3'-phosphate) + CMP + H(+) [RHEA:12593]
